AGORA2 Ruminococcus lactaris ATCC 29176: CoA synthesis
Organism: Ruminococcus lactaris ATCC 29176
10 reactions and 7 genes.

1. acyl-carrier protein synthase (ACPS1), EC 2.7.8.7
   apoprotein + CoA → acyl carrier protein + H+ + adenosine 3,5-bismonophosphate(4-)  (cytosol)
   MetaNetX MNXR81542

2. 2-dehydropantoate 2-reductase (DPR), EC 1.1.1.169
   2-Dehydropantoate + H+ + NADPH → NADP+ + (R)-Pantoate  (cytosol)
   Genes: 471875.6.1368.peg

3. pantothenate synthase (PANTS), EC 6.3.2.1
   beta-alanine + ATP + (R)-Pantoate → AMP + H+ + (R)-Pantothenate + Diphosphate  (cytosol)
   Genes: 471875.6.2069.peg
   MetaNetX MNXR4088

4. Pantothenate Kinase (PNTK), EC 2.7.1.33
   ATP + (R)-Pantothenate → D-4-Phosphopantothenate + ADP + H+  (cytosol)
   Genes: 471875.6.1302_9.peg
   Rhea 16376; KEGG R03018; MetaNetX MNXR103050

5. Phosphopantothenate-Cysteine Ligase (PPNCL3), EC 6.3.2.-, 6.3.2.5
   D-4-Phosphopantothenate + ATP + L-cysteine → N-((R)-4-Phosphopantothenoyl)-L-cysteine + AMP + H+ + Diphosphate  (cytosol)
   Genes: 471875.6.peg.1301
   Rhea 25159; KEGG R04230; MetaNetX MNXR103120

6. Phosphopantothenoylcysteine Decarboxylase (PPCDC), EC 4.1.1.36
   N-((R)-4-Phosphopantothenoyl)-L-cysteine + H+ → CO2 + Pantetheine 4-phosphate  (cytosol)
   Genes: 471875.6.1301.peg
   Rhea 16796; KEGG R03269; MetaNetX MNXR103098

7. Phosphopantetheine Adenylyltransferase (Ec 2.7.7.3) (PTPAT)
   ATP + H+ + Pantetheine 4-phosphate → Dephospho-CoA + Diphosphate  (cytosol)
   Genes: 471875.6.906_15.peg
   MetaNetX MNXR4514

8. Dephospho Coenzyme A Kinase (DPCOAK), EC 2.7.1.24
   ATP + Dephospho-CoA → ADP + CoA + H+  (cytosol)
   Genes: 471875.6.485_12.peg
   Rhea 18248; KEGG R00130; MetaNetX MNXR97762

9. ATP:Pantothenate 4-Phosphotransferase (r0578), EC 2.7.1.33
   ATP + pantetheine ⇌ ADP + H+ + Pantetheine 4-phosphate  (cytosol)
   Genes: 471875.6.1302_9.peg
   MetaNetX MNXR5843

10. (R)-4-Phosphopantothenate:L-Cysteine Ligase Ec:6.3.2.5 (r0671)
   D-4-Phosphopantothenate + CTP + L-cysteine → N-((R)-4-Phosphopantothenoyl)-L-cysteine + CMP + H+ + Diphosphate  (cytosol)
   Genes: 471875.6.1301.peg
   MetaNetX MNXR4400